Organism: Palleronia marisminoris. Proteins placed by automatic annotation (unreviewed entries).

Sub-pathway: L-threonine from L-aspartate
Step 1 of 5: aspartate kinase (EC 2.7.2.4). Genes: lysC (PAM7066_00905, A0A1Y5RXR8)
  L-aspartate + ATP = 4-phospho-L-aspartate + ADP [RHEA:23776]
Step 2 of 5: aspartate-semialdehyde dehydrogenase (EC 1.2.1.11). Genes: asd2 (PAM7066_01897, A0A1Y5SR37)
  L-aspartate 4-semialdehyde + phosphate + NADP(+) = 4-phospho-L-aspartate + NADPH + H(+) [RHEA:24284]
Step 5 of 5: threonine synthase (EC 4.2.3.1). Genes: thrC (PAM7066_02608, A0A1Y5T8U1)
  O-phospho-L-homoserine + H2O = L-threonine + phosphate [RHEA:10840]

Not placed at a step:
Other members. Genes: hom (PAM7066_00347, A0A1Y5RGK1)

Pathway: L-threonine biosynthesis (amino-acid biosynthesis) in Palleronia marisminoris.
